Carbohydrate-active enzymes of one genome, by CAZy family (locus or protein name [GenBank protein]).
Glycoside Hydrolases (GH) in 12 proteins; GlycosylTransferases (GT) in 33 proteins; Carbohydrate Esterases (CE) in 1 proteins; Carbohydrate-Binding Modules (CBM) in 3 proteins

GH3 (1): FYB13_07325 (NagZ) [QGC62413.1]
GH23 (2): FYB13_17695 [QGC64477.1]; FYB13_07615 [QGC62458.1]
GH23+CBM50+CBM50 (1): FYB13_03175 [QGC61772.1]
GH31 (1): FYB13_15055 [QGC63604.1]
GH102 (1): FYB13_01630 [QGC61506.1]
GH103 (2): FYB13_05120 (MltB) [QGC62067.1]; FYB13_04940 [QGC62035.1]
GH105 (1): FYB13_01310 [QGC61454.1]
GHnc (3): FYB13_15705 [QGC63702.1]; FYB13_09565 (MltG) [QGC62753.1]; FYB13_02020 [QGC61574.1]
GT2 (4): FYB13_03265 [QGC61784.1]; FYB13_13615 [QGC63380.1]; FYB13_05445 [QGC62121.1]; FYB13_10365 (fragment) [QGC64336.1]
GT4 (12): FYB13_18115 [QGC64107.1]; FYB13_05435 [QGC62119.1]; FYB13_17770 [QGC64044.1]; FYB13_14230 [QGC63482.1]; FYB13_05450 [QGC62122.1]; FYB13_00475 (fragment) [QGC61319.1]; FYB13_10340 [QGC62881.1]; FYB13_01130 [QGC61428.1]; FYB13_12775 [QGC63253.1]; FYB13_14225 [QGC63481.1]; FYB13_05460 [QGC62124.1]; FYB13_14245 [QGC63484.1]
GT9 (2): FYB13_05475 [QGC62127.1]; FYB13_17950 (WaaC) [QGC64078.1]
GT19 (1): FYB13_09685 (LpxB) [QGC62773.1]
GT28 (1): FYB13_03605 (MurG) [QGC61832.1]
GT30 (1): FYB13_17945 [QGC64077.1]
GT51 (4): FYB13_02705 (MtgA) [QGC61695.1]; FYB13_00400 [QGC61306.1]; FYB13_06510 [QGC62282.1]; FYB13_06195 (PbpC) [QGC62232.1]
GT104 (1): FYB13_15725 (EarP) [QGC63706.1]
GT107+GT107 (1): FYB13_15000 (fragment) [QGC64434.1]
GT119 (2): FYB13_01955 (RodA) [QGC61563.1]; FYB13_03600 (FtsW) [QGC61831.1]
GT121 (3): FYB13_13025 [QGC63294.1]; FYB13_17975 [QGC64083.1]; FYB13_11550 (fragment) [QGC63075.1]
GTnc (1): FYB13_11565 [QGC63076.1]
CE11 (1): FYB13_03635 [QGC61838.1]
CBM50 (2): FYB13_10705 [QGC64344.1]; FYB13_06820 [QGC62327.1]

Name of this entry: Bordetella holmesii J102.